N(7)-methylguanine-tRNA biosynthesis in Marinobacter zhejiangensis

Class: tRNA modification. Proteins placed by automatic annotation (unreviewed entries).

Member: tRNA (guanine(46)-N(7))-methyltransferase (EC 2.1.1.33). Genes: trmB (SAMN04487963_1047, A0A1I4MEW3)
  guanosine(46) in tRNA + S-adenosyl-L-methionine = N(7)-methylguanosine(46) in tRNA + S-adenosyl-L-homocysteine [RHEA:42708]
